172045.13 (emmamglass/ProbioticsAndWomensHealth): Methane metabolism
Organism: Elizabethkingia miricola
8 reactions and 10 genes.
The model file names no subsystems; reactions are grouped by the subsystem or pathway that their identifiers have in BiGG, VMH, KEGG or MetaCyc, so a group may be only a fragment of its pathway.
The model names genes by KEGG entries, such as vsp:VS_2138. These are probably homologs, not this organism's own genes.

reaction | equation | compartment | EC | gene rule | PMID
rxn01160_c: Methylamine:L-glutamate N-methyltransferase | Methanamine + L-Glutamate <-> N-Methyl-L-glutamate + NH3 | cytosol | 2.1.1.21 | vsp:VS_2138 | -
rxn03126_c: Coenzyme B:coenzyme M:methanophenazine oxidoreductase | CoM-S-S-CoB + Dihydromethanophenazine <-> HTP + Methanophenazine + CoM | cytosol | 1.8.98.1 | dti:Desti_5348 or elb:VO54_02815 | -
rxn15964_c: 5,10-methylenetetrahydromethanopterin:glycine hydroxymethyltransferase | H4MPT + L-Serine <-> 5,10-Methylenetetrahydromethanopterin + H2O + Glycine | cytosol | 2.1.2.-, 2.1.2.1 | aji:C0Z10_10315 or een:BBD30_10080 | -
rxn31335_c: Fructose-Bisphosphate Aldolase, Putative | Glycerone-phosphate + Glyceraldehyde3-phosphate <-> D-fructose-1,6-bisphosphate | cytosol | 4.1.2.13 | elz:FCS00_11190 | -
rxn34257_c: Phosphofructokinase | ATP + D-fructose-6-phosphate <-> D-fructose-1,6-bisphosphate + ADP + H+ | cytosol | 2.7.1.11 | ego:BBD34_12545 | -
rxn31218_c: Fructose-1,6-Bisphosphatase, Putative / D-Fructose-1,6-Bisphosphate 1-Phosphohydrolase, Putative / Fbpase, Putative | H2O + D-fructose-1,6-bisphosphate <-> Phosphate + D-fructose-6-phosphate | cytosol | 3.1.3.11 | emn:M876_12705 | -
rxn38706_c: S-FORMYLGLUTATHIONE-HYDROLASE-RXN | S-Formylglutathione + H2O <-> GSH + Formate + H+ | cytosol | 3.1.2.12 | pgi:PG_0425 | -
rxn33750_c: Formate dehydrogenase (NADP+) | NADP + Formate -> NADPH + CO2 | cytosol | 1.17.1.10, 1.2.1.43 | glo:Glov_0661 | -

Genes: vsp:VS_2138, dti:Desti_5348, elb:VO54_02815, ego:BBD34_12545, aji:C0Z10_10315, een:BBD30_10080, emn:M876_12705, glo:Glov_0661, elz:FCS00_11190, pgi:PG_0425